# Anthocyanin biosynthesis - Andrographis paniculata
KEGG pathway apan00942
Organism: Andrographis paniculata (Eukaryotes > Plants > Eudicots > Acanthus family)
Genes are placed on KEGG's reference pathway by orthology. The organism may not use every step.
Class: Metabolism > Biosynthesis of other secondary metabolites

Reactions
* Pelargonidin => Pelargonidin 3-O-glucoside. Pelargonidin + UDP-glucose <=> Pelargonidin 3-O-glucoside + UDP (R06534, EC 2.4.1.115). Catalysed by anthocyanidin 3-O-glucosyltransferase: 127243980.
* Pelargonidin 3-O-glucoside => Pelargonidin 3-O-(6-caffeoyl-beta-D-glucoside). Pelargonidin 3-O-glucoside + Caffeoyl-CoA <=> Pelargonidin 3-O-(6-caffeoyl-beta-D-glucoside) + CoA (R07873, EC 2.3.1.215). Catalysed by anthocyanidin 3-O-glucoside 6''-O-acyltransferase: 127240404.
* Pelargonin => Pelargonidin 3-O-(6-caffeoyl-beta-D-glucoside) 5-O-beta-D-glucoside. Pelargonin + Caffeoyl-CoA <=> Pelargonidin 3-O-(6-caffeoyl-beta-D-glucoside) 5-O-beta-D-glucoside + CoA (R07876, EC 2.3.1.215). Catalysed by anthocyanidin 3-O-glucoside 6''-O-acyltransferase: 127240404.
* Pelargonidin 3-O-glucoside => Pelargonidin 3-(6-p-coumaroyl)glucoside. Pelargonidin 3-O-glucoside + p-Coumaroyl-CoA <=> Pelargonidin 3-(6-p-coumaroyl)glucoside + CoA (R07927, EC 2.3.1.215). Catalysed by anthocyanidin 3-O-glucoside 6''-O-acyltransferase: 127240404.
* Cyanidin => Cyanidin 3-O-glucoside. Cyanidin + UDP-glucose <=> Cyanidin 3-O-glucoside + UDP (R06535, EC 2.4.1.115). Catalysed by anthocyanidin 3-O-glucosyltransferase: 127243980.
* Cyanidin 3-O-glucoside => Cyanidin 3-O-(6-O-p-coumaroyl)glucoside. Cyanidin 3-O-glucoside + p-Coumaroyl-CoA <=> Cyanidin 3-O-(6-O-p-coumaroyl)glucoside + CoA (R06544, EC 2.3.1.215). Catalysed by anthocyanidin 3-O-glucoside 6''-O-acyltransferase: 127240404.
* Cyanidin 3,5-O-diglucoside => Cyanidin 3-O-(6-O-p-coumaroyl)glucoside-5-O-glucoside. Cyanidin 3,5-O-diglucoside + p-Coumaroyl-CoA <=> Cyanidin 3-O-(6-O-p-coumaroyl)glucoside-5-O-glucoside + CoA (R06545, EC 2.3.1.215). Catalysed by anthocyanidin 3-O-glucoside 6''-O-acyltransferase: 127240404.
* Cyanidin 3-O-glucoside => Cyanidin 3-(6-p-caffeoyl)glucoside. Cyanidin 3-O-glucoside + Caffeoyl-CoA <=> Cyanidin 3-(6-p-caffeoyl)glucoside + CoA (R07928, EC 2.3.1.215). Catalysed by anthocyanidin 3-O-glucoside 6''-O-acyltransferase: 127240404.
* Delphinidin => Delphinidin 3-O-glucoside. Delphinidin + UDP-glucose <=> Delphinidin 3-O-glucoside + UDP (R06536, EC 2.4.1.115). Catalysed by anthocyanidin 3-O-glucosyltransferase: 127243980.
* Delphinidin 3-O-glucoside => Delphinidin 3-O-(6-caffeoyl-beta-D-glucoside). Delphinidin 3-O-glucoside + Caffeoyl-CoA <=> Delphinidin 3-O-(6-caffeoyl-beta-D-glucoside) + CoA (R07926, EC 2.3.1.215). Catalysed by anthocyanidin 3-O-glucoside 6''-O-acyltransferase: 127240404.
* Delphinidin 3-O-glucoside => Delphinidin 3-(6-p-coumaroyl)glucoside. Delphinidin 3-O-glucoside + p-Coumaroyl-CoA <=> Delphinidin 3-(6-p-coumaroyl)glucoside + CoA (R07929, EC 2.3.1.215). Catalysed by anthocyanidin 3-O-glucoside 6''-O-acyltransferase: 127240404.
